Ribosome biogenesis in eukaryotes - Bicyclus anynana (squinting bush brown)
KEGG pathway bany03008
Organism: Bicyclus anynana (squinting bush brown) (Eukaryotes > Animals > Insects > Lepidoptera)
Projected from a reference pathway through KEGG orthologs, so not all of it need apply to this organism.
Class: Genetic Information Processing > Translation

[Genes]
* CkIIbeta (112054834): casein kinase II subunit beta isoform X1 [K03115]
* CkIIalpha (112046878): casein kinase II subunit alpha [K03097; EC 2.7.11.1]
* Mat89Ba (112049293): nucleolar protein 6 [K14544]
* 112045642: ribosomal RNA-processing protein 7 homolog [K14545]
* 112046076: WD repeat-containing protein 43 [K14546]
* l(3)72Dn (112043166): U3 small nucleolar RNA-associated protein 4 homolog [K14548]
* 112054151: U3 small nucleolar RNA-associated protein 15 homolog [K14549]
* l(2)k09022 (112048734): HEAT repeat-containing protein 1 [K14550]
* l(2)05287 (112044443): WD repeat-containing protein 75 [K14552]
* wcd (112054764): U3 small nucleolar RNA-associated protein 18 homolog [K14553]
* 112056738: WD repeat-containing protein 36 [K14554]
* 112052068: transducin beta-like protein 3 [K14555]
* 112044770: WD repeat-containing protein 3 [K14556]
* 112051496: U3 small nucleolar RNA-associated protein 6 homolog [K14557]
* 112050554: periodic tryptophan protein 2 homolog [K14558]
* 112056205: U3 small nucleolar ribonucleoprotein protein MPP10 [K14559]
* 112046722: U3 small nucleolar ribonucleoprotein protein IMP3 [K14560]
* 112043998: U3 small nucleolar ribonucleoprotein protein IMP4 [K14561]
* Fib (112051201): rRNA 2'-O-methyltransferase fibrillarin [K14563; EC 2.1.1.-]
* Nop56 (112043989): nucleolar protein 56 [K14564]
* nop5 (112057816): nucleolar protein 58 [K14565]
* hoip (112045674): NHP2-like protein 1 [K12845]
* Nop60B (112045801): H/ACA ribonucleoprotein complex subunit 4 [K11131; EC 5.4.99.-]
* NHP2 (112055364): H/ACA ribonucleoprotein complex subunit 2-like protein [K11129]
* Gar1 (112049341): probable H/ACA ribonucleoprotein complex subunit 1 [K11128]
* Nop10 (112044347): H/ACA ribonucleoprotein complex subunit 3 [K11130]
* Bka (112044807): rRNA-processing protein FCF1 homolog [K14566]
* 112045237: U3 small nucleolar RNA-associated protein 14 homolog [K14567]
